MapMan bin: Vesicle trafficking > post-Golgi trafficking > vesicle tethering > RAB-GTPase activation
Species: Secale cereale
Database: MapMan bin assignment (PLAZA 5.0)
Identifier: 22.3.4.2
Parent bin: Vesicle trafficking > post-Golgi trafficking > vesicle tethering
Child terms with annotated genes: Vesicle trafficking > post-Golgi trafficking > vesicle tethering > RAB-GTPase activation > RAB-GTPase-activating protein (RAB-GAP) (27)

Vesicle trafficking > post-Golgi trafficking > vesicle tethering > RAB-GTPase activation > RAB-GTPase-activating protein (RAB-GAP) (27):
- GWHGASIY000166
- GWHGASIY002255
- GWHGASIY003795
- GWHGASIY007938
- GWHGASIY008174
- GWHGASIY013442
- GWHGASIY017131
- GWHGASIY017437
- GWHGASIY018277
- GWHGASIY018286
- GWHGASIY025892
- GWHGASIY027224
- GWHGASIY027239
- GWHGASIY027404
- GWHGASIY028922
- GWHGASIY030655
- GWHGASIY032925
- GWHGASIY034197
- GWHGASIY034221
- GWHGASIY034652
- GWHGASIY036816
- GWHGASIY038642
- GWHGASIY038672
- GWHGASIY039077
- GWHGASIY040319
- GWHGASIY042830
- GWHGASIY043630
